# Eif1ad
Organism: Rattus norvegicus (translated from human by orthology)
Identifier: Q5RKI6
Protein name: Probable RNA-binding protein EIF1AD

Regulation collected from pathway and interaction resources:
Binding partners, no direction known: A0A8I5ZLP2 [HuRI, IntAct; PMID 21516116, 25416956, 32296183]; Bend7 [HuRI, IntAct; PMID 25416956, 32296183]; Sdcbp [HuRI, IntAct; PMID 25416956, 32296183]; Stx11 [HuRI, IntAct; PMID 25416956, 32296183]; Zbtb8a [HuRI, IntAct; PMID 25416956, 32296183]